Carnitine biosynthesis in Fonsecaea erecta

Class: Amine and polyamine biosynthesis. Proteins placed by automatic annotation (unreviewed entries).

Member: trimethyllysine dioxygenase (EC 1.14.11.8). Genes: AYL99_02350 (A0A178ZV48)
  N(6),N(6),N(6)-trimethyl-L-lysine + 2-oxoglutarate + O2 = (3S)-3-hydroxy-N(6),N(6),N(6)-trimethyl-L-lysine + succinate + CO2 [RHEA:14181]
